TNF-related weak inducer of apoptosis (TWEAK) signaling
Mus musculus pathway, WikiPathways WP2036
This pathway was inferred from Homo sapiens pathway WP2036.gpml (WP2036_r137884) with a 91.0% conversion rate.
Classified as: neoplastic cell; osteoblast; endothelial cell; tumor necrosis factor superfamily mediated signaling pathway

TNF related weak inducer of apoptosis (TWEAK) is a small pleiotropic cytokine of the TNF super family and its gene is located at chromosome 17p13.1. TWEAK has been reported to be expressed in tissues that include heart, brain, kidney and also in mononuclear blood cells. The multiple biological activities of TWEAK include stimulation of cell growth and angiogenesis, induction of inflammatory cytokines, and stimulation of apoptosis. It has been shown to be involved in the induction of cellular proliferation in liver cells, osteoblasts, astrocytes, synoviocytes, kidney cells and skeletal muscles. Furthermore, TWEAK plays a substantial role in cellular differentiation in osteoclasts. TWEAK induces glioma cell survival via imparting resistance to cytotoxic agents. It imparts its downstream signaling events by binding to its receptor, FGF inducible 14 protein (Fn14). Two modes of TWEAK-Fn14 (ligand-receptor) interactions have been proposed (i) the ligand dependent interaction which involves the higher concentration of homotrimeric TWEAK, that binds to low concentration of Fn14 in a heterohexameric complex (ii) ligand-independent interaction when the ligand concentration is lower than the receptor concentration which induces the ligand independent interaction. The receptors homotrimerize to activate the downstream events. The signaling cascades reported under TWEAK-Fn14 interactions are the canonical and noncanonical NF-κB pathways and the MAPK pathway. There has been a report on crosstalk between Wnt and TWEAK pathways. In myoblasts the PI3K-AKT module has been reported to be inhibited under TWEAK stimulus. AKT phosprorylation leads to the activation of GSK3β resulting in increase of phospho-GSk3β and active β-catenin1 (CTNNB1) (dephosphorylated) levels. GSK3β and β-catenin1 remain associated in the cytoplasm, phosphorylation of GSK3β leads to the dissociation of β-catenin1 (dephosphorylated) resulting in the nuclear translocation of the protein. Despite of reports on TWEAK binding to other receptors including CD163 and DR3 the downstream events following the binding is yet to be established. The data provided by us would foster enormous avenues for further studies on TWEAK associated proteins and the related disorders such as cancer and autoimmune diseases. The data would enable therapeutic studies by selecting the pathological events and the simultaneous production of blocking agents. Despite the minimal amount of data, ours can also be used in the overlay of various high throughput data enabling pathway analysis and can be accessed by any pathway resource to generate a customized pathway.

Please access this pathway at NetSlim database.

If you use this pathway, please cite Bhattacharjee2012 paper (see below).

Proteins on this pathway have targeted assays available via the CPTAC Assay Portal.

Steps of the pathway:
- TNFRSF1 leads to Ripk1 (dashed line)
- Traf2 inhibits Fadd
- Fadd leads to Casp8
- Casp8 leads to Casp8 (dashed line)
- Casp8 leads to Casp3 (dashed line)
- Casp8 leads to Casp7 (dashed line)
- Birc2 leads to Lysosomal degradation (dashed line)
- Lysosomal degradation leads to EC
- Lysosomal degradation leads to CY
- Lysosomal degradation leads to Map3k14 (dashed line)
- Map3k14 leads to Chuk {P} (dashed line)
- Chuk {P} leads to Relb (dashed line)
- Relb leads to Relb (dashed line)
- Relb -> Tnf RNA (transcription/translation)
- Tnf RNA leads to Tnf (dashed line)
- Tnf leads to Tnf (dashed line)
- Birc3 leads to Mmp9 RNA (dashed line)
- Akt1 {P} leads to Gsk3b {P} (dashed line)
- Gsk3b {P} leads to Ctnnb1 {DeP}
- Ctnnb1 {DeP} leads to Ctnnb1 (dashed line)
- Ctnnb1 leads to Proliferation (dashed line)
- Rac1 leads to Chuk {P} (dashed line)
- Map3k7 {P} leads to Chuk {P} (dashed line)
- Ikbkb {P} leads to Nfkbia {P} (dashed line)
- (Nfkbib, Nfkbia {P}) leads to Degradation (dashed line)
- Nfkbib leads to Nfkb1
- Nfkb1 leads to Nfkb1 (dashed line)
- Mapk9 {P} leads to Jun (dashed line)
- Jun leads to Proliferation + Stabilization of MAP3K14 + Map3k14 + NU + CY (dashed line)
- Nfkb2 leads to (Relb, Nfkb2) (dashed line)
- Rela {P} leads to Rela {P} (dashed line)
- Rela {P} leads to Hdac1
- Rela {P} -> (Il6 RNA, Mmp9 RNA, CCL2 RNA, CCL5 RNA) (transcription/translation)
- Il6 RNA leads to Proliferation (dashed line)
- CCL5 RNA leads to (Myotubes); Proliferation; (Renal tubular cells) (dashed line)

Also drawn, without a connecting line: Trim63; Raf1

Gene products (42): Raf1, Relb, Nfkb1, Traf1, Nfkb2, Ikbkb, Il6, Map3k14, Traf3, Mapk3, Hdac1, Tnfrsf12a, Rac1, Tnfsf12, Traf2, Birc2, Casp8, Fadd, Mapk1, Nfkbib, Ripk1, Akt2, Traf5, Akt1, Chuk, Nfkbia, Ctnnb1, Ccl5, Mmp9, Map3k7, Mapk8, Mapk9, Rela, Gsk3b, Mapk14, Casp3, Ccl2, Casp7, Jun, Trim63, Tnf, Birc3

Linked pathways: Apoptosis; Proteosome degradation
Diagram labels: LEGEND; mRNA; Protein; Enzyme complex; Protein-protein interaction; Protein-protein dissociation; Leads to through unknown mechanism; Positive regulation of gene expression; Negative regulation of gene expression; Auto catalysis; Acetylation; Deacetylation; Phosphorylation; Dephosphorylation; Sumoylation; Label; Desumoylation; Ubiquitination; in skeletal myotubes; Deubiquitination; Methylation; Demethylation; Palmitoylation; Proteolytic cleavage; Inhibition; Transport; Induced activation; Induced catalysis; Translocation; Plasma membrane; Cytoplasm; Extracellular; Endosome; Endoplasmic reticulum; Golgi apparatus; Mitochondrion; Nucleus
References:
- Bhattacharjee M et al. (2012) A Bioinformatics Resource for TWEAK-Fn14 Signaling Pathway. J Signal Transduct. PMID 22649723